One subsystem of KBase model GCF_000767275.2, a genome-scale metabolic model of Fervidobacterium islandicum: 23 reactions and 7 genes.
The model file names no subsystems; reactions are grouped by the subsystem or pathway that their identifiers have in BiGG, VMH, KEGG or MetaCyc, so a group may be only a fragment of its pathway.

reaction | equation | compartment | EC | gene rule | PMID
biotin-carboxyl-carrier-protein:carbon-dioxide ligase (ADP-forming) | ATP + H2CO3 + Holo-[carboxylase] <-> ADP + Phosphate + H+ + Carboxybiotin-carboxyl-carrier protein | cytosol | 6.3.4.14 | NA23_RS08050 | -
[Acyl-carrier-protein] acetyltransferase | CoA + H+ + hexadecanoyl-acp <-> Palmitoyl-CoA + ACP | cytosol | - | NA23_RS04340 | -
Malonyl-CoA:[acyl-carrier-protein] S-malonyltransferase | H+ + Malonyl-CoA + ACP <-> CoA + Malonyl-acyl-carrierprotein- | cytosol | 2.3.1.39, 2.3.1.85, 2.3.1.86 | NA23_RS04340 | -
butyryl-[acyl-carrier protein]:malonyl-[acyl-carrier-protein] C-acyltransferase (decarboxylating) | Butyryl-ACP + Malonyl-acyl-carrierprotein- -> CO2 + 3-Oxohexanoyl-[acp] + ACP | cytosol | 2.3.1.179, 2.3.1.180, 2.3.1.41 | NA23_RS03475 and NA23_RS04355 | -
(3R)-3-Hydroxyhexanoyl-[acyl-carrier-protein]:NADP+ oxidoreductase | NADP + D-3-Hydroxyhexanoyl-[acp] <-> NADPH + 3-Oxohexanoyl-[acp] | cytosol | 1.1.1.100, 2.3.1.85, 2.3.1.86 | NA23_RS04330 and NA23_RS01205 | -
acetyl-CoA:[acyl-carrier-protein] S-acetyltransferase | Acetyl-CoA + ACP <-> CoA + Acetyl-ACP | cytosol | 2.3.1.179, 2.3.1.180, 2.3.1.38 | NA23_RS03475 and NA23_RS04355 | -
Acyl-[acyl-carrier-protein]:malonyl-[acyl-carrier-protein] C-acyltransferase (decarboxylating) | Malonyl-acyl-carrierprotein- + Acetyl-ACP -> CO2 + Acetoacetyl-ACP + ACP | cytosol | 2.3.1.179, 2.3.1.180, 2.3.1.41 | NA23_RS03475 and NA23_RS04355 | -
(3R)-3-Hydroxybutanoyl-[acyl-carrier protein]:NADP+ oxidoreductase | NADP + (R)-3-Hydroxybutanoyl-[acyl-carrier protein] <-> NADPH + Acetoacetyl-ACP | cytosol | 1.1.1.100, 2.3.1.85, 2.3.1.86 | NA23_RS04330 and NA23_RS01205 | -
fatty-acyl-ACP synthase (n-C14:0ACP), mitochondrial | H2O + 2 NADP + CO2 + Myristoyl-ACP + ACP -> 2 NADPH + 2 H+ + Dodecanoyl-ACP + Malonyl-acyl-carrierprotein- | cytosol | - | - | -
dodecanoyl-[acyl-carrier-protein]:malonyl-[acyl-carrier-protein] C-acyltransferase (decarboxylating) | Dodecanoyl-ACP + Malonyl-acyl-carrierprotein- -> CO2 + 3-oxotetradecanoyl-acp + ACP | cytosol | 2.3.1.179, 2.3.1.180, 2.3.1.41 | NA23_RS03475 and NA23_RS04355 | -
(3R)-3-Hydroxytetradecanoyl-[acyl-carrier-protein]:NADP+ oxidoreductase | NADP + HMA <-> NADPH + 3-oxotetradecanoyl-acp | cytosol | 1.1.1.100, 2.3.1.85, 2.3.1.86 | NA23_RS04330 and NA23_RS01205 | -
hexanoyl-[acyl-carrier protein]:malonyl-[acyl-carrier-protein] C-acyltransferase (decarboxylating) | H+ + Hexanoyl-ACP + Malonyl-acyl-carrierprotein- -> CO2 + 3-oxooctanoyl-acp + ACP | cytosol | 2.3.1.179, 2.3.1.180, 2.3.1.41 | NA23_RS03475 and NA23_RS04355 | -
(3R)-3-Hydroxyoctanoyl-[acyl-carrier-protein]:NADP+ oxidoreductase | NADP + (R)-3-Hydroxyoctanoyl-[acyl-carrier protein] <-> NADPH + H+ + 3-oxooctanoyl-acp | cytosol | 1.1.1.100, 2.3.1.85, 2.3.1.86 | NA23_RS04330 and NA23_RS01205 | -
Decanoyl-[acyl-carrier protein]:malonyl-[acyl-carrier-protein] C-acyltransferase (decarboxylating) | Decanoyl-ACP + Malonyl-acyl-carrierprotein- -> CO2 + 3-oxododecanoyl-acp + ACP | cytosol | 2.3.1.179, 2.3.1.180, 2.3.1.41 | NA23_RS03475 and NA23_RS04355 | -
(3R)-3-Hydroxydodecanoyl-[acyl-carrier-protein]:NADP+ oxidoreductase | NADP + D-3-Hydroxydodecanoyl-[acp] <-> NADPH + 3-oxododecanoyl-acp | cytosol | 1.1.1.100, 2.3.1.85, 2.3.1.86 | NA23_RS04330 and NA23_RS01205 | -
Tetradecanoyl-[acyl-carrier protein]:malonyl-[acyl-carrier-protein] C-acyltransferase (decarboxylating) | Myristoyl-ACP + Malonyl-acyl-carrierprotein- -> CO2 + 3-oxohexadecanoyl-acp + ACP | cytosol | 2.3.1.179, 2.3.1.180, 2.3.1.41 | NA23_RS03475 and NA23_RS04355 | -
(3R)-3-Hydroxypalmitoyl-[acyl-carrier-protein]:NADP+ oxidoreductase | NADP + R-3-hydroxypalmitoyl-acyl-carrierprotein- <-> NADPH + 3-oxohexadecanoyl-acp | cytosol | 1.1.1.100, 2.3.1.85, 2.3.1.86 | NA23_RS04330 and NA23_RS01205 | -
Octanoyl-[acyl-carrier protein]:malonyl-[acyl-carrier-protein] C-acyltransferase (decarboxylating) | Octanoyl-ACP + Malonyl-acyl-carrierprotein- -> CO2 + 3-oxodecanoyl-acp + ACP | cytosol | 2.3.1.179, 2.3.1.180, 2.3.1.41 | NA23_RS03475 and NA23_RS04355 | -
(3R)-3-Hydroxydecanoyl-[acyl-carrier-protein]:NADP+ oxidoreductase | NADP + (R)-3-Hydroxydecanoyl-[acyl-carrier protein] <-> NADPH + H+ + 3-oxodecanoyl-acp | cytosol | 1.1.1.100, 2.3.1.85, 2.3.1.86 | NA23_RS04330 and NA23_RS01205 | -
fatty-acid--CoA ligase (hexadecenoate), peroxisomal | ATP + CoA + hexadecenoate -> PPi + AMP + Hexadecenoyl-CoA | cytosol | - | NA23_RS00530 | -
Palmitate:CoA ligase (AMP-forming) | ATP + CoA + Palmitate -> PPi + AMP + H+ + Palmitoyl-CoA | cytosol | 6.2.1.3 | NA23_RS00530 | -
Acetyl-CoA:carbon-dioxide ligase (ADP-forming) | ATP + Acetyl-CoA + H2CO3 <-> ADP + Phosphate + H+ + Malonyl-CoA | cytosol | 6.4.1.2 | NA23_RS08050 | -
Myristicoyl-CoA desaturase (n-C14:0CoA -> n-C14:1CoA) | 2 H2O + NADP + Tetradecenoyl-CoA -> NADPH + O2 + 2 H+ + Myristoyl-CoA | cytosol | - | - | -

Subsystem: Fatty acid biosynthesis